Organism: Gossypium hirsutum
Source: MapMan bin assignment (PLAZA 5.0)

Factor (2):
Gohir.D07G219000, Gohir.A07G212900

Factor (4):
Gohir.D05G386500, Gohir.A13G130156, Gohir.A04G003200, Gohir.D13G133300

Kinase (2):
Gohir.A08G013400, Gohir.D08G023800

MapMan bin: Protein biosynthesis > ribosome biogenesis > small ribosomal subunit (SSU) > SSU processome > pre-40S ribosomal subunit nuclear export
Identifier: 17.1.3.2.2
Parent bin: Protein biosynthesis > ribosome biogenesis > small ribosomal subunit (SSU) > SSU processome
Child terms with annotated genes: Protein biosynthesis > ribosome biogenesis > small ribosomal subunit (SSU) > SSU processome > pre-40S ribosomal subunit nuclear export > export factor (Ltv1) (2); Protein biosynthesis > ribosome biogenesis > small ribosomal subunit (SSU) > SSU processome > pre-40S ribosomal subunit nuclear export > export factor (Dim2) (4); Protein biosynthesis > ribosome biogenesis > small ribosomal subunit (SSU) > SSU processome > pre-40S ribosomal subunit nuclear export > protein kinase (RIO2) (2)
